Ubiquinone biosynthesis in Caldanaerobacter subterraneus subsp. tengcongensis MB4

Class: Cofactor biosynthesis. Proteins placed by automatic annotation (unreviewed entries).

Other members. Genes: AarF2 (TTE1840, Q8R8Z2), AarF (TTE1190, Q8RAM2)
